A KEGG organism pathway
Organism: Methylomonas rapida (Prokaryotes > Bacteria > other Gammaproteobacteria > Methylomonas)
The steps and any description are KEGG's general ones. This genome's genes are matched to them by orthology.
Only part of this genome's gene assignments is listed here.

## Reaction sequence 1
(1) Phosphoenolpyruvate + D-Erythrose 4-phosphate => 2-Dehydro-3-deoxy-D-arabino-heptonate 7-phosphate. Phosphoenolpyruvate + D-Erythrose 4-phosphate + H2O <=> 2-Dehydro-3-deoxy-D-arabino-heptonate 7-phosphate + Orthophosphate (R01826, EC 2.5.1.54). Catalysed by 3-deoxy-7-phosphoheptulonate synthase: aroG (NM686_021305).
(2) 2-Dehydro-3-deoxy-D-arabino-heptonate 7-phosphate => 3-Dehydroquinate. 2-Dehydro-3-deoxy-D-arabino-heptonate 7-phosphate <=> 3-Dehydroquinate + Orthophosphate (R03083, EC 4.2.3.4). Catalysed by 3-dehydroquinate synthase: aroB (NM686_002135).
(3) 3-Dehydroquinate <=> 3-Dehydroshikimate. 3-Dehydroquinate <=> 3-Dehydroshikimate + H2O (R03084, EC 4.2.1.10). Catalysed by 3-dehydroquinate dehydratase II: aroQ (NM686_016985).
(4) 3-Dehydroshikimate <=> Shikimate. Shikimate + NADP+ <=> 3-Dehydroshikimate + NADPH + H+ (R02413, EC 1.1.1.25). Catalysed by shikimate dehydrogenase: aroE (NM686_001800).
(5) Shikimate => Shikimate 3-phosphate. ATP + Shikimate <=> ADP + Shikimate 3-phosphate (R02412, EC 2.7.1.71). Catalysed by shikimate kinase: aroK (NM686_002140).
(6) Shikimate 3-phosphate <=> 5-O-(1-Carboxyvinyl)-3-phosphoshikimate. Phosphoenolpyruvate + Shikimate 3-phosphate <=> Orthophosphate + 5-O-(1-Carboxyvinyl)-3-phosphoshikimate (R03460, EC 2.5.1.19). Catalysed by 3-phosphoshikimate 1-carboxyvinyltransferase: aroA (NM686_009935).
(7) 5-O-(1-Carboxyvinyl)-3-phosphoshikimate => Chorismate. 5-O-(1-Carboxyvinyl)-3-phosphoshikimate <=> Chorismate + Orthophosphate (R01714, EC 4.2.3.5). Catalysed by chorismate synthase: aroC (NM686_012645).

## Reaction sequence 2 (genes listed for only part of it)
(1) Chorismate => Anthranilate. Chorismate + Ammonia <=> Anthranilate + Pyruvate + H2O (R00985, EC 4.1.3.27). Catalysed by anthranilate synthase component I: trpE (NM686_000520). Alternatively: Chorismate + L-Glutamine <=> Anthranilate + Pyruvate + L-Glutamate (R00986, EC 4.1.3.27). Catalysed by anthranilate synthase component I: trpE.
(2) Anthranilate <=> N-(5-Phospho-D-ribosyl)anthranilate. N-(5-Phospho-D-ribosyl)anthranilate + Diphosphate <=> Anthranilate + 5-Phospho-alpha-D-ribose 1-diphosphate (R01073, EC 2.4.2.18). Catalysed by anthranilate phosphoribosyltransferase: trpD (NM686_021495).
(3) N-(5-Phospho-D-ribosyl)anthranilate <=> 1-(2-Carboxyphenylamino)-1-deoxy-D-ribulose 5-phosphate. Reaction R03509.
(4) 1-(2-Carboxyphenylamino)-1-deoxy-D-ribulose 5-phosphate <=> Indoleglycerol phosphate. 1-(2-Carboxyphenylamino)-1-deoxy-D-ribulose 5-phosphate <=> Indoleglycerol phosphate + CO2 + H2O (R03508, EC 4.1.1.48). Catalysed by indole-3-glycerol phosphate synthase: trpC (NM686_021500).
(5) Indoleglycerol phosphate <=> L-Tryptophan. L-Serine + Indoleglycerol phosphate <=> L-Tryptophan + D-Glyceraldehyde 3-phosphate + H2O (R02722, EC 4.2.1.20). Catalysed by tryptophan synthase alpha chain: trpA (NM686_008000); tryptophan synthase beta chain: trpB (NM686_007995).

## Further reactions
- Chorismate <=> Prephenate (R01715, EC 5.4.99.5). Catalysed by chorismate mutase / prephenate dehydratase: pheA (NM686_009920).
- Prephenate => Phenylpyruvate. Prephenate <=> Phenylpyruvate + H2O + CO2 (R01373, EC 4.2.1.51). Catalysed by chorismate mutase / prephenate dehydratase: pheA.
- Phenylpyruvate <=> L-Phenylalanine. L-Phenylalanine + 2-Oxoglutarate <=> Phenylpyruvate + L-Glutamate (R00694, EC 2.6.1.1, 2.6.1.9). Catalysed by aspartate aminotransferase: NM686_010380; histidinol-phosphate aminotransferase: hisC (NM686_009925), hisC (NM686_019510).
- 3-(4-Hydroxyphenyl)pyruvate <=> L-Tyrosine. L-Tyrosine + 2-Oxoglutarate <=> 3-(4-Hydroxyphenyl)pyruvate + L-Glutamate (R00734, EC 2.6.1.1, 2.6.1.9). Catalysed by aspartate aminotransferase: NM686_010380; histidinol-phosphate aminotransferase: hisC.
- L-Arogenate => L-Phenylalanine. L-Arogenate <=> L-Phenylalanine + H2O + CO2 (R00691, EC 4.2.1.51). Catalysed by chorismate mutase / prephenate dehydratase: pheA.
- Indoleglycerol phosphate <=> Indole. Indoleglycerol phosphate <=> Indole + D-Glyceraldehyde 3-phosphate (R02340, EC 4.2.1.20). Catalysed by tryptophan synthase alpha chain: trpA; tryptophan synthase beta chain: trpB.
- Indole => L-Tryptophan. L-Serine + Indole <=> L-Tryptophan + H2O (R00674, EC 4.2.1.20). Catalysed by tryptophan synthase alpha chain: trpA; tryptophan synthase beta chain: trpB.

This pathway is Phenylalanine, tyrosine and tryptophan biosynthesis - Methylomonas rapida.
KEGG pathway mrp00400
Class: Metabolism > Amino acid metabolism

## Modules complete in this genome
- Shikimate pathway, phosphoenolpyruvate + erythrose-4P => chorismate (M00022)
- Tryptophan biosynthesis, chorismate => tryptophan (M00023)
